Organism: Parahaliea maris. Proteins placed by automatic annotation (unreviewed entries).

Other members. Genes: lspA (FV139_16635, A0A5C8ZUA5)

Pathway: lipoprotein biosynthesis (signal peptide cleavage) (protein modification) in Parahaliea maris.
